# Protein homeostasis > ubiquitin-proteasome system > ubiquitin-fold protein deconjugation > UBQ deconjugation

Organism: Solanum tuberosum
Source: MapMan bin assignment (Mercator4 v7, UniTato)

Protein homeostasis > ubiquitin-proteasome system > ubiquitin-fold protein deconjugation > UBQ deconjugation > UBP deubiquitinase activities (33):
- PGSC0003DMG400012740
- Soltu.DM.01G026160
- Soltu.DM.01G044450
- Soltu.DM.03G011720
- Soltu.DM.04G021220
- Soltu.DM.04G024060
- Soltu.DM.04G030810
- Soltu.DM.05G023860
- Soltu.DM.05G025630
- Soltu.DM.06G009020
- Soltu.DM.06G029220
- Soltu.DM.06G029320
- Soltu.DM.07G000570
- Soltu.DM.07G003020
- Soltu.DM.07G022580
- Soltu.DM.07G022820
- Soltu.DM.08G018070
- Soltu.DM.08G018420
- Soltu.DM.08G030210
- Soltu.DM.09G014590
- Soltu.DM.09G028990
- Soltu.DM.10G011630
- Soltu.DM.10G011690
- Soltu.DM.10G011750
- Soltu.DM.10G025740
- Soltu.DM.10G025750
- Soltu.DM.11G007670
- Soltu.DM.11G019280
- Soltu.DM.11G024540
- Soltu.DM.12G003990
- Soltu.DM.12G009740
- Soltu.DM.12G009750
- Sotub10g011420

Protein homeostasis > ubiquitin-proteasome system > ubiquitin-fold protein deconjugation > UBQ deconjugation > OTU deubiquitinase activities (16):
Soltu.DM.05G016680, Soltu.DM.11G005240, Soltu.DM.09G000730, Soltu.DM.03G005830, Soltu.DM.04G016860, Soltu.DM.11G023170, Soltu.DM.07G014240, Soltu.DM.10G023840, Soltu.DM.09G005580, Soltu.DM.05G016670, Soltu.DM.04G018020, Soltu.DM.01G032440, Soltu.DM.06G029610, Soltu.DM.04G023070, Soltu.DM.11G022080, Soltu.DM.07G026250

19 > 2 > 3 > 1 > 3 (4):
Soltu.DM.09G014290, Soltu.DM.06G018150, Soltu.DM.08G024100, Soltu.DM.03G009020

Protein homeostasis > ubiquitin-proteasome system > ubiquitin-fold protein deconjugation > UBQ deconjugation > ZUFSP deubiquitinase activities (1):
- Soltu.DM.06G028310

Protein homeostasis > ubiquitin-proteasome system > ubiquitin-fold protein deconjugation > UBQ deconjugation > PPPDE deubiquitinase activities (11):
Soltu.DM.06G024050, Soltu.DM.03G031260, Soltu.DM.12G024740, Soltu.DM.03G018360, Soltu.DM.02G021880, Soltu.DM.04G034980, Soltu.DM.08G024210, Soltu.DM.01G049150, Soltu.DM.09G017990, Soltu.DM.12G005460, Soltu.DM.02G021860

Identifier: 19.2.3.1
Parent bin: Protein homeostasis > ubiquitin-proteasome system > ubiquitin-fold protein deconjugation
Child terms with annotated genes: Protein homeostasis > ubiquitin-proteasome system > ubiquitin-fold protein deconjugation > UBQ deconjugation > UBP deubiquitinase activities (33); Protein homeostasis > ubiquitin-proteasome system > ubiquitin-fold protein deconjugation > UBQ deconjugation > OTU deubiquitinase activities (16); 19 > 2 > 3 > 1 > 3 (4); Protein homeostasis > ubiquitin-proteasome system > ubiquitin-fold protein deconjugation > UBQ deconjugation > ZUFSP deubiquitinase activities (1); Protein homeostasis > ubiquitin-proteasome system > ubiquitin-fold protein deconjugation > UBQ deconjugation > PPPDE deubiquitinase activities (11)
